CMP-3-deoxy-D-manno-octulosonate biosynthesis in Martinezella lusitana

Class: Nucleotide-sugar biosynthesis. Proteins placed by automatic annotation (unreviewed entries).

Sub-pathway: CMP-3-deoxy-D-manno-octulosonate from 3-deoxy-D-manno-octulosonate and CTP
Step 1 of 1: 3-deoxy-manno-octulosonate cytidylyltransferase (EC 2.7.7.38). Genes: kdsB (GA0061101_12426, A0A1C3X3H4), kdsB (GR212_28300, A0A6L9UDS8), kdsB (GGD46_005397, A0A7X0IYI2)
  3-deoxy-alpha-D-manno-oct-2-ulosonate + CTP = CMP-3-deoxy-beta-D-manno-octulosonate + diphosphate [RHEA:23448]
